A KEGG organism pathway
Organism: Virgibacillus sp. 6R (Prokaryotes > Bacteria > Bacilli > Virgibacillus)
The steps and any description are KEGG's general ones. This genome's genes are matched to them by orthology.

Reaction sequence 1
Step 1: UDP => dUDP. dUDP + Thioredoxin disulfide + H2O <=> Thioredoxin + UDP (R02018, EC 1.17.4.1). Catalysed by ribonucleoside-diphosphate reductase alpha chain: BKP57_08985; ribonucleoside-diphosphate reductase beta chain: BKP57_08975.
Step 2: dUDP <=> dUTP. ATP + dUDP <=> ADP + dUTP (R02331, EC 2.7.4.6). Catalysed by nucleoside-diphosphate kinase: BKP57_00190.
Step 3: dUTP => dUMP. dUTP + H2O <=> dUMP + Diphosphate (R02100, EC 3.6.1.23). Catalysed by dUTP diphosphatase: BKP57_02385.
Step 4: dUMP => dTMP. dUMP + 5,10-Methylenetetrahydrofolate <=> Dihydrofolate + dTMP (R02101, EC 2.1.1.45). Catalysed by thymidylate synthase: BKP57_15170, BKP57_21035.
Step 5: dTMP => dTDP. ATP + dTMP <=> ADP + dTDP (R02094, EC 2.7.4.9). Catalysed by dTMP kinase: BKP57_10880.
Step 6: dTDP <=> dTTP. ATP + dTDP <=> ADP + dTTP (R02093, EC 2.7.4.6). Catalysed by nucleoside-diphosphate kinase: BKP57_00190.

Reaction sequence 2
Step 1: UMP <=> UDP. ATP + UMP <=> ADP + UDP (R00158, EC 2.7.4.22). Catalysed by uridylate kinase: BKP57_20060.
Step 2: UDP <=> UTP. ATP + UDP <=> ADP + UTP (R00156, EC 2.7.4.6). Catalysed by nucleoside-diphosphate kinase: BKP57_00190.
Step 3: UTP => CTP. ATP + UTP + Ammonia <=> ADP + Orthophosphate + CTP (R00571, EC 6.3.4.2). Catalysed by CTP synthase: BKP57_08390. Alternatively: ATP + UTP + L-Glutamine + H2O <=> ADP + Orthophosphate + CTP + L-Glutamate (R00573, EC 6.3.4.2). Catalysed by CTP synthase: BKP57_08390.
Step 4: CTP <=> CDP. ATP + CDP <=> ADP + CTP (R00570, EC 2.7.4.6). Catalysed by nucleoside-diphosphate kinase: BKP57_00190.

Reaction sequence 3
Step 1: ADP => dADP. dADP + Thioredoxin disulfide + H2O <=> Thioredoxin + ADP (R02017, EC 1.17.4.1). Catalysed by ribonucleoside-diphosphate reductase alpha chain: BKP57_08985; ribonucleoside-diphosphate reductase beta chain: BKP57_08975.
Step 2: dADP => dATP. ATP + dADP <=> ADP + dATP (R01137, EC 2.7.4.6). Catalysed by nucleoside-diphosphate kinase: BKP57_00190.
Step 3: New starting compound: GDP => dGDP. dGDP + Thioredoxin disulfide + H2O <=> GDP + Thioredoxin (R02019, EC 1.17.4.1). Catalysed by ribonucleoside-diphosphate reductase alpha chain: BKP57_08985; ribonucleoside-diphosphate reductase beta chain: BKP57_08975.
Step 4: dGDP => dGTP. ATP + dGDP <=> ADP + dGTP (R01857, EC 2.7.4.6). Catalysed by nucleoside-diphosphate kinase: BKP57_00190.
Step 5: New starting compound: CDP => dCDP. dCDP + Thioredoxin disulfide + H2O <=> Thioredoxin + CDP (R02024, EC 1.17.4.1). Catalysed by ribonucleoside-diphosphate reductase alpha chain: BKP57_08985; ribonucleoside-diphosphate reductase beta chain: BKP57_08975.
Step 6: dCDP <=> dCTP. ATP + dCDP <=> ADP + dCTP (R02326, EC 2.7.4.6). Catalysed by nucleoside-diphosphate kinase: BKP57_00190.
Step 7: New starting compound: UDP => dUDP. Reaction R02018 (BKP57_08985, BKP57_08975), as in step 1 of reaction sequence 1.
Step 8: dUDP <=> dUTP. Reaction R02331 (BKP57_00190), as in step 2 of reaction sequence 1.

Further reactions
* 3-Ureidopropionate => beta-Alanine. 3-Ureidopropionate + H2O <=> beta-Alanine + CO2 + Ammonia (R00905, EC 3.5.1.6). Catalysed by beta-ureidopropionase / N-carbamoyl-L-amino-acid hydrolase: BKP57_06845.
* (R)-3-Ureidoisobutyrate => (R)-3-Amino-2-methylpropanoate. (R)-3-Ureidoisobutyrate + H2O <=> (R)-3-Amino-2-methylpropanoate + CO2 + Ammonia (R04666, EC 3.5.1.6). Catalysed by beta-ureidopropionase / N-carbamoyl-L-amino-acid hydrolase: BKP57_06845.
* L-Glutamine => Carbamoyl phosphate. 2 ATP + L-Glutamine + HCO3- + H2O <=> 2 ADP + Orthophosphate + L-Glutamate + Carbamoyl phosphate (R00575, EC 6.3.5.5). Catalysed by carbamoyl-phosphate synthase large subunit: BKP57_04290, BKP57_19565; carbamoyl-phosphate synthase small subunit: BKP57_04295, BKP57_19560.
* Carbamoyl phosphate => N-Carbamoyl-L-aspartate. Carbamoyl phosphate + L-Aspartate <=> Orthophosphate + N-Carbamoyl-L-aspartate (R01397, EC 2.1.3.2). Catalysed by aspartate carbamoyltransferase catalytic subunit: BKP57_19550.
* N-Carbamoyl-L-aspartate <=> (S)-Dihydroorotate. (S)-Dihydroorotate + H2O <=> N-Carbamoyl-L-aspartate (R01993, EC 3.5.2.3). Catalysed by dihydroorotase: BKP57_19555.
* (S)-Dihydroorotate <=> Orotate. (S)-Dihydroorotate + NAD+ <=> Orotate + H+ + NADH (R01869, EC 1.3.1.14). Catalysed by dihydroorotate dehydrogenase electron transfer subunit: BKP57_19570.
* Orotate + 5-Phospho-alpha-D-ribose 1-diphosphate <=> Orotidine 5'-phosphate. Orotidine 5'-phosphate + Diphosphate <=> Orotate + 5-Phospho-alpha-D-ribose 1-diphosphate (R01870, EC 2.4.2.10). Catalysed by orotate phosphoribosyltransferase: BKP57_19585.
* Orotidine 5'-phosphate => UMP. Orotidine 5'-phosphate <=> UMP + CO2 (R00965, EC 4.1.1.23). Catalysed by orotidine-5'-phosphate decarboxylase: BKP57_19580.
* Uracil => UMP. UMP + Diphosphate <=> Uracil + 5-Phospho-alpha-D-ribose 1-diphosphate (R00966, EC 2.4.2.9). Catalysed by uracil phosphoribosyltransferase: BKP57_08290; pyrimidine operon attenuation protein / uracil phosphoribosyltransferase: BKP57_19545.
* UMP => Uridine. UMP + H2O <=> Uridine + Orthophosphate (R00963, EC 3.1.3.5). Catalysed by 5'/3'-nucleotidase: BKP57_12135.
* Uridine => UMP. ATP + Uridine <=> ADP + UMP (R00964, EC 2.7.1.48). Catalysed by uridine kinase: BKP57_01355.
* Uridine => UMP. UTP + Uridine <=> UDP + UMP (R00967). Catalysed by uridine kinase: BKP57_01355.
* Uridine => UMP. GTP + Uridine <=> GDP + UMP (R00968, EC 2.7.1.48). Catalysed by uridine kinase: BKP57_01355.
* Uridine => UMP. ITP + Uridine <=> IDP + UMP (R00970). Catalysed by uridine kinase: BKP57_01355.
* Uridine <=> Uracil. Uridine + Orthophosphate <=> Uracil + alpha-D-Ribose 1-phosphate (R01876, EC 2.4.2.2). Catalysed by pyrimidine-nucleoside phosphorylase: deoA (BKP57_00470).
* Uridine => UMP. dGTP + Uridine <=> dGDP + UMP (R01880). Catalysed by uridine kinase: BKP57_01355.
* Uridine => UMP. dTTP + Uridine <=> dTDP + UMP (R02097). Catalysed by uridine kinase: BKP57_01355.
* Uridine => UMP. dCTP + Uridine <=> dCDP + UMP (R02327). Catalysed by uridine kinase: BKP57_01355.
* Uridine => UMP. dUTP + Uridine <=> dUDP + UMP (R02332). Catalysed by uridine kinase: BKP57_01355.
* dUMP => dUDP. ATP + dUMP <=> ADP + dUDP (R02098, EC 2.7.4.9). Catalysed by dTMP kinase: BKP57_10880.
* dUMP => Deoxyuridine. dUMP + H2O <=> Deoxyuridine + Orthophosphate (R02102, EC 3.1.3.5). Catalysed by 5'/3'-nucleotidase: BKP57_12135.
* Deoxyuridine => dUMP. ATP + Deoxyuridine <=> ADP + dUMP (R02099, EC 2.7.1.21). Catalysed by thymidine kinase: BKP57_08350.
* Deoxyuridine <=> Uracil. Deoxyuridine + Orthophosphate <=> Uracil + 2-Deoxy-D-ribose 1-phosphate (R02484, EC 2.4.2.2). Catalysed by pyrimidine-nucleoside phosphorylase: deoA.
* dTMP => Thymidine. dTMP + H2O <=> Thymidine + Orthophosphate (R01569, EC 3.1.3.5). Catalysed by 5'/3'-nucleotidase: BKP57_12135.
* Thymidine => dTMP. ATP + Thymidine <=> ADP + dTMP (R01567, EC 2.7.1.21). Catalysed by thymidine kinase: BKP57_08350.
* Thymidine <=> Thymine + 2-Deoxy-D-ribose 1-phosphate. Thymidine + Orthophosphate <=> Thymine + 2-Deoxy-D-ribose 1-phosphate (R01570, EC 2.4.2.2). Catalysed by pyrimidine-nucleoside phosphorylase: deoA.
* UTP => dUTP. UTP + Formate <=> dUTP + CO2 + H2O (R11635, EC 1.1.98.6). Catalysed by ribonucleoside-triphosphate reductase (formate): BKP57_12895.
* Cytosine => Uracil. Cytosine + H2O <=> Uracil + Ammonia (R00974, EC 3.5.4.1). Catalysed by cytosine/creatinine deaminase: BKP57_16310.
* Cytosine <=> Cytidine. Cytidine + Orthophosphate <=> Cytosine + alpha-D-Ribose 1-phosphate (R02296, EC 2.4.2.2). Catalysed by pyrimidine-nucleoside phosphorylase: deoA.
* Cytidine => CMP. ATP + Cytidine <=> ADP + CMP (R00513, EC 2.7.1.48). Catalysed by uridine kinase: BKP57_01355.
* CMP => Cytidine. CMP + H2O <=> Cytidine + Orthophosphate (R00511, EC 3.1.3.5). Catalysed by 5'/3'-nucleotidase: BKP57_12135.
* Cytidine => CMP. UTP + Cytidine <=> UDP + CMP (R00516). Catalysed by uridine kinase: BKP57_01355.
* CMP <=> CDP. ATP + CMP <=> ADP + CDP (R00512, EC 2.7.4.25). Catalysed by CMP/dCMP kinase: BKP57_00270.
* dCMP => dUMP. dCMP + H2O <=> dUMP + Ammonia (R01663, EC 3.5.4.12). Catalysed by dCMP deaminase: BKP57_01195.
* dCMP => Deoxycytidine. dCMP + H2O <=> Deoxycytidine + Orthophosphate (R01664, EC 3.1.3.5). Catalysed by 5'/3'-nucleotidase: BKP57_12135.
* Deoxycytidine => dCMP. ATP + Deoxycytidine <=> ADP + dCMP (R01666, EC 2.7.1.74). Catalysed by deoxyadenosine/deoxycytidine kinase: BKP57_10615.
* dCMP <=> dCDP. ATP + dCMP <=> ADP + dCDP (R01665, EC 2.7.4.25). Catalysed by CMP/dCMP kinase: BKP57_00270.
* 2'-Deoxy-5-hydroxymethylcytidine-5'-diphosphate => 2'-Deoxy-5-hydroxymethylcytidine-5'-triphosphate. 2'-Deoxy-5-hydroxymethylcytidine-5'-diphosphate + ATP <=> 2'-Deoxy-5-hydroxymethylcytidine-5'-triphosphate + ADP (R00139, EC 2.7.4.6). Catalysed by nucleoside-diphosphate kinase: BKP57_00190.
* dCTP => dUTP. dCTP + H2O <=> dUTP + Ammonia (R02325, EC 3.5.4.13). Catalysed by dCTP deaminase: BKP57_15495.
* Cytidine => CMP. GTP + Cytidine <=> GDP + CMP (R00517, EC 2.7.1.48). Catalysed by uridine kinase: BKP57_01355.
* Cytidine => CMP. dATP + Cytidine <=> dADP + CMP (R01548). Catalysed by uridine kinase: BKP57_01355.
* Cytidine => CMP. dGTP + Cytidine <=> dGDP + CMP (R02091). Catalysed by uridine kinase: BKP57_01355.
* Cytidine => CMP. dCTP + Cytidine <=> dCDP + CMP (R02371). Catalysed by uridine kinase: BKP57_01355.
* Cytidine => CMP. dUTP + Cytidine <=> dUDP + CMP (R02372). Catalysed by uridine kinase: BKP57_01355.
* CTP => dCTP. CTP + Formate <=> dCTP + CO2 + H2O (R11636, EC 1.1.98.6). Catalysed by ribonucleoside-triphosphate reductase (formate): BKP57_12895.
* 5-Methylcytosine => Thymine. 5-Methylcytosine + H2O <=> Thymine + Ammonia (R01411, EC 3.5.4.1). Catalysed by cytosine/creatinine deaminase: BKP57_16310.
* 2',3'-Cyclic UMP => 3'-UMP. 2',3'-Cyclic UMP + H2O <=> 3'-UMP (R03538, EC 3.1.4.16). Catalysed by 2',3'-cyclic-nucleotide 2'-phosphodiesterase / 3'-nucleotidase: BKP57_07435; 2',3'-cyclic-nucleotide 2'-phosphodiesterase: BKP57_20280.
* 3'-UMP => Uridine. 3'-UMP + H2O <=> Uridine + Orthophosphate (R01877, EC 3.1.3.6). Catalysed by 2',3'-cyclic-nucleotide 2'-phosphodiesterase / 3'-nucleotidase: BKP57_07435; 5'/3'-nucleotidase: BKP57_12135.
* 2',3'-Cyclic CMP => 3'-CMP. 2',3'-Cyclic CMP + H2O <=> 3'-CMP (R03929, EC 3.1.4.16). Catalysed by 2',3'-cyclic-nucleotide 2'-phosphodiesterase / 3'-nucleotidase: BKP57_07435; 2',3'-cyclic-nucleotide 2'-phosphodiesterase: BKP57_20280.
* 3'-CMP => Cytidine. 3'-CMP + H2O <=> Cytidine + Orthophosphate (R02370, EC 3.1.3.6). Catalysed by 2',3'-cyclic-nucleotide 2'-phosphodiesterase / 3'-nucleotidase: BKP57_07435; 5'/3'-nucleotidase: BKP57_12135.

Other genes on the map
* BKP57_19575: dihydroorotate dehydrogenase

This pathway is Pyrimidine metabolism - Virgibacillus sp. 6R.
KEGG pathway vig00240
Class: Metabolism > Nucleotide metabolism

Modules complete in this genome
* Pyrimidine ribonucleotide biosynthesis, UMP => UDP/UTP,CDP/CTP (M00052)
* Deoxyribonucleotide biosynthesis, ADP/GDP/CDP/UDP => dATP/dGTP/dCTP/dUTP (M00053)
* Pyrimidine deoxyribonucleotide biosynthesis, UDP => dTTP (M00938)
